# Chloroalkane and chloroalkene degradation - Planococcus versutus
KEGG pathway pll00625
Organism: Planococcus versutus (Prokaryotes > Bacteria > Bacilli > Planococcus)
Genes are placed on KEGG's reference pathway by orthology. The organism may not use every step.
Class: Metabolism > Xenobiotics biodegradation and metabolism

Reactions
Chloroacetaldehyde => Chloroacetic acid. Chloroacetaldehyde + NAD+ + H2O <=> Chloroacetic acid + NADH + H+ (R05286, EC 1.2.1.3). Catalysed by aldehyde dehydrogenase (NAD+): I858_003530, I858_012450.
Chloroacetic acid => Glycolate. Chloroacetic acid + H2O <=> Glycolate + Hydrochloric acid (R05287, EC 3.8.1.2). Catalysed by 2-haloacid dehalogenase: I858_001695.
trans-3-Chloro-2-propene-1-ol => trans-3-Chloroallyl aldehyde. trans-3-Chloro-2-propene-1-ol + NAD+ <=> trans-3-Chloroallyl aldehyde + NADH + H+ (R05233, EC 1.1.1.1). Catalysed by S-(hydroxymethyl)glutathione dehydrogenase / alcohol dehydrogenase: I858_014340, I858_010275.
trans-3-Chloroallyl aldehyde => trans-3-Chloroacrylic acid. trans-3-Chloroallyl aldehyde + H2O <=> trans-3-Chloroacrylic acid + 2 H+ (R05237, EC 1.2.1.3). Catalysed by aldehyde dehydrogenase (NAD+): I858_003530, I858_012450.
cis-3-Chloro-2-propene-1-ol => cis-3-Chloroallyl aldehyde. cis-3-Chloro-2-propene-1-ol + NAD+ <=> cis-3-Chloroallyl aldehyde + NADH + H+ (R05234, EC 1.1.1.1). Catalysed by S-(hydroxymethyl)glutathione dehydrogenase / alcohol dehydrogenase: I858_014340, I858_010275.
cis-3-Chloroallyl aldehyde => cis-3-Chloroacrylic acid. cis-3-Chloroallyl aldehyde + H2O <=> cis-3-Chloroacrylic acid + 2 H+ (R05238, EC 1.2.1.3). Catalysed by aldehyde dehydrogenase (NAD+): I858_003530, I858_012450.
